Aromatic Compound degradation in Pseudomonas saudiphocaensis 20 BN
Subsystem of EMBL GEMs Pseudomonas saudiphocaensis 20 BN, a genome-scale metabolic model of Pseudomonas saudiphocaensis 20 BN. It holds 4 reactions and 3 genes.
The model file names no subsystems; reactions are grouped by the subsystem or pathway that their identifiers have in BiGG, VMH, KEGG or MetaCyc, so a group may be only a fragment of its pathway.

- CoA + 4 H+ + O-Succinylbenzoyl-CoA <=> Succinyl-CoA + Benzoyl-CoA in the cytosol. Benzoylsuccinyl-CoA thiolase, no gene assigned.
- 4 H+ + Succinyl-CoA + Benzoate <=> Succinate + Benzoyl-CoA in the cytosol. Succinyl:benzoate CoA transferase, no gene assigned.
- 4-Hydroxybenzoate + Succinyl-CoA <=> Succinate + 4 hydroxybenoyl CoA in the cytosol. Succinyl:4-hydroxybenzoate CoA transferase, no gene assigned.
- 6 H+ + 4 hydroxybenoyl CoA + Ferredoxin (reduced form 4:2) => H2O + Benzoyl-CoA + Ferredoxin (oxidized form 4:2) in the cytosol. 4-hydroxybenzoylCoA reducatse, encoded by WP_037025825.1 and WP_037025828.1 and WP_037025830.1.